MapMan bin: Vesicle trafficking > post-Golgi trafficking > coat protein recruiting > ARF-GTPase activation > class III ARF-GAP protein
Species: Acer truncatum
Database: MapMan bin assignment (PLAZA 5.0)
Identifier: 22.3.2.3.3
Parent bin: Vesicle trafficking > post-Golgi trafficking > coat protein recruiting > ARF-GTPase activation

Genes assigned to this bin (1):
- Atru.chr10.846
